Atrazine degradation in Rubrimonas cliftonensis

Class: Xenobiotic degradation. Proteins placed by automatic annotation (unreviewed entries).

Sub-pathway: biuret from cyanurate
Step 1 of 1: cyanuric acid amidohydrolase (EC 3.5.2.15). Genes: SAMN05444370_104134 (A0A1H4AAZ5)
  cyanurate + H2O = 1-carboxybiuret + H(+) [RHEA:70363]
